# Thiamine metabolism - Acetobacter senegalensis
KEGG pathway asz00730
Organism: Acetobacter senegalensis (Prokaryotes > Bacteria > Alphaproteobacteria > Acetobacter)
Projected from a reference pathway through KEGG orthologs, so not all of it need apply to this organism.
Class: Metabolism > Metabolism of cofactors and vitamins

Thiamine biosynthesis, prokaryotes, AIR (+ DXP/glycine) => TMP/TPP (module M00895, partly present)
Step 1: Sulfur-carrier protein => Adenylyl-[sulfur-carrier protein]. Reaction R07459. No gene is listed for this step.
Step 2: Adenylyl-[sulfur-carrier protein] => Thiocarboxy-[sulfur-carrier protein]. Reaction R07461. No gene is listed for this step.
Step 3: New starting compound: Glycine => Iminoglycine. Glycine + Oxygen <=> Iminoglycine + Hydrogen peroxide (R07463, EC 1.4.3.19). Catalysed by glycine oxidase: thiO (ASN_3763).
Step 4: 1-Deoxy-D-xylulose 5-phosphate + Iminoglycine + Thiocarboxy-[sulfur-carrier protein] => 2-[(2R,5Z)-2-Carboxy-4-methylthiazol-5(2H)-ylidene]ethyl phosphate. 1-Deoxy-D-xylulose 5-phosphate + Iminoglycine + Thiocarboxy-[sulfur-carrier protein] <=> 2-[(2R,5Z)-2-Carboxy-4-methylthiazol-5(2H)-ylidene]ethyl phosphate + Sulfur-carrier protein + 2 H2O (R10247, EC 2.8.1.10). Catalysed by thiazole synthase: thiG (ASN_3761).
Step 5: 2-[(2R,5Z)-2-Carboxy-4-methylthiazol-5(2H)-ylidene]ethyl phosphate => 2-(2-Carboxy-4-methylthiazol-5-yl)ethyl phosphate. Reaction R09977. No gene is listed for this step.
Step 6: New starting compound: Aminoimidazole ribotide => 4-Amino-2-methyl-5-(phosphooxymethyl)pyrimidine. Aminoimidazole ribotide + S-Adenosyl-L-methionine <=> 4-Amino-2-methyl-5-(phosphooxymethyl)pyrimidine + 5'-Deoxyadenosine + L-Methionine + Formate + CO (R03472, EC 4.1.99.17). Catalysed by phosphomethylpyrimidine synthase: thiC (ASN_1246).
Step 7: 4-Amino-2-methyl-5-(phosphooxymethyl)pyrimidine => 4-Amino-5-hydroxymethyl-2-methylpyrimidine diphosphate. ATP + 4-Amino-2-methyl-5-(phosphooxymethyl)pyrimidine <=> ADP + 4-Amino-5-hydroxymethyl-2-methylpyrimidine diphosphate (R04509, EC 2.7.4.7). Catalysed by hydroxymethylpyrimidine/phosphomethylpyrimidine kinase: ASN_1708.
Step 8: 4-Amino-5-hydroxymethyl-2-methylpyrimidine diphosphate + 2-(2-Carboxy-4-methylthiazol-5-yl)ethyl phosphate => Thiamin monophosphate. 4-Amino-5-hydroxymethyl-2-methylpyrimidine diphosphate + 2-(2-Carboxy-4-methylthiazol-5-yl)ethyl phosphate <=> Thiamin monophosphate + Diphosphate + CO2 (R10712, EC 2.5.1.3). Catalysed by thiamine-phosphate pyrophosphorylase: thiE (ASN_2280), thiE (ASN_3760).
Step 9: Thiamin monophosphate => Thiamin diphosphate. ATP + Thiamin monophosphate <=> ADP + Thiamin diphosphate (R00617, EC 2.7.4.16). Catalysed by thiamine-monophosphate kinase: thiL (ASN_3600).

Thiamine salvage pathway, HMP/HET => TMP (module M00899, partly present)
Step 1: 5-(2-Hydroxyethyl)-4-methylthiazole => 4-Methyl-5-(2-phosphooxyethyl)thiazole. Reaction R04448. No gene is listed for this step.
Step 2: New starting compound: 4-Amino-5-hydroxymethyl-2-methylpyrimidine => 4-Amino-2-methyl-5-(phosphooxymethyl)pyrimidine. ATP + 4-Amino-5-hydroxymethyl-2-methylpyrimidine <=> ADP + 4-Amino-2-methyl-5-(phosphooxymethyl)pyrimidine (R03471, EC 2.7.1.49). Catalysed by hydroxymethylpyrimidine/phosphomethylpyrimidine kinase: ASN_1708.
Step 3: 4-Amino-2-methyl-5-(phosphooxymethyl)pyrimidine => 4-Amino-5-hydroxymethyl-2-methylpyrimidine diphosphate. Reaction R04509 (ASN_1708), as in step 7 of module M00895.
Step 4: 4-Amino-5-hydroxymethyl-2-methylpyrimidine diphosphate + 4-Methyl-5-(2-phosphooxyethyl)thiazole => Thiamin monophosphate. 4-Amino-5-hydroxymethyl-2-methylpyrimidine diphosphate + 4-Methyl-5-(2-phosphooxyethyl)thiazole <=> Diphosphate + Thiamin monophosphate (R03223, EC 2.5.1.3). Catalysed by thiamine-phosphate pyrophosphorylase: thiE.

Further reactions
- Thiamin diphosphate => Thiamin triphosphate. Thiamin diphosphate + ADP <=> Thiamin triphosphate + AMP (R11319, EC 2.7.4.3). Catalysed by adenylate kinase: adk (ASN_209).
- D-Glyceraldehyde 3-phosphate + Pyruvate => 1-Deoxy-D-xylulose 5-phosphate. Pyruvate + D-Glyceraldehyde 3-phosphate <=> 1-Deoxy-D-xylulose 5-phosphate + CO2 (R05636, EC 2.2.1.7). Catalysed by 1-deoxy-D-xylulose-5-phosphate synthase: dxs (ASN_2057), dxs (ASN_3367).
- [Enzyme]-cysteine + L-Cysteine => [Enzyme]-S-sulfanylcysteine. [Enzyme]-cysteine + L-Cysteine <=> [Enzyme]-S-sulfanylcysteine + L-Alanine (R07460, EC 2.8.1.7). Catalysed by cysteine desulfurase: nifS (ASN_1724), iscS (ASN_1725).
